Valine, leucine, and isoleucine metabolism in Bacteroides cellulosilyticus ERR1022414
Subsystem of AGORA2 Bacteroides cellulosilyticus ERR1022414, a genome-scale metabolic model of Bacteroides cellulosilyticus ERR1022414, version 2.01. It holds 22 reactions and 12 genes.

1. (R)-2,3-Dihydroxy-3-methylpentanoate:NADP+ oxidoreductase (23DHMPO), EC 1.1.1.86
   (R)-2,3-Dihydroxy-3-methylpentanoate + NADP+ <=> (R)-3-Hydroxy-3-methyl-2-oxopentanoate + H+ + NADPH  (cytosol)
   Genes: ERR1022414.contigs.RAST.CDS.2237
   MetaNetX MNXR83171

2. (S)-2-Aceto-2-hydroxybutanoate isomerase (2AHBUTI), EC 1.1.1.86, 5.4.99.3
   (S)-2-Aceto-2-hydroxybutanoate <=> (R)-3-Hydroxy-3-methyl-2-oxopentanoate  (cytosol)
   Genes: ERR1022414.contigs.RAST.CDS.2237
   MetaNetX MNXR76597

3. dihydroxy-acid dehydratase (2,3-dihydroxy-3-methylbutanoate) (DHAD1), EC 4.2.1.9
   (R)-2,3-Dihydroxy-3-methylbutanoate => 3-methyl-2-oxobutanoate + H2O  (cytosol)
   Genes: ERR1022414.contigs.RAST.CDS.2233
   MetaNetX MNXR68691

4. 3-methyl-2-oxobutanoate synthase (3MOBS), EC 2.3.3.13, 4.1.3.12
   3-Carboxy-3-hydroxy-4-methylpentanoate + CoA + H+ <=> 3-methyl-2-oxobutanoate + Acetyl-CoA + H2O  (cytosol)
   Genes: ERR1022414.contigs.RAST.CDS.1756
   MetaNetX MNXR3135

5. Valine Transaminase (VALTA), EC 2.6.1.42, 2.6.1.6
   2-Oxoglutarate + L-valine <=> 3-methyl-2-oxobutanoate + L-glutamate  (cytosol)
   Genes: ERR1022414.contigs.RAST.CDS.3259
   KEGG R01214; MetaNetX MNXR96230

6. Isoleucine Transaminase (ILETA), EC 2.6.1.42
   2-Oxoglutarate + L-isoleucine <=> 3-methyl-2-oxopentanoate + L-glutamate  (cytosol)
   Genes: ERR1022414.contigs.RAST.CDS.3259
   Rhea 24804; KEGG R02199; MetaNetX MNXR96228

7. 2-oxoisovalerate dehydrogenase (acylating; 3-methyl-2-oxopentanoate) (OIVD3), EC 1.2.1.25
   3-methyl-2-oxopentanoate + CoA + NAD+ => 2-methylbutanoyl-CoA(4-) + CO2 + NADH  (cytosol)
   MetaNetX MNXR79602

8. Leucine Transaminase (LEUTA), EC 2.6.1.42, 2.6.1.6, 2.6.1.67
   2-Oxoglutarate + L-leucine <=> 4-methyl-2-oxopentanoate + L-glutamate  (cytosol)
   Genes: ERR1022414.contigs.RAST.CDS.3259
   Rhea 18324; KEGG R01090; MetaNetX MNXR96229

9. 2-oxoisovalerate dehydrogenase (acylating; 4-methyl-2-oxopentaoate) (OIVD1r), EC 1.2.1.25
   4-methyl-2-oxopentanoate + CoA + NAD+ <=> CO2 + Isovaleryl-CoA + NADH  (cytosol)
   MetaNetX MNXR3955

10. Dihydroxy-acid dehydratase (2,3-dihydroxy-3-methylpentanoate) (DHAD2), EC 4.2.1.9
   (R)-2,3-Dihydroxy-3-methylpentanoate => 3-methyl-2-oxopentanoate + H2O  (cytosol)
   Genes: ERR1022414.contigs.RAST.CDS.2233
   MetaNetX MNXR79704

11. 3-isopropylmalate dehydrogenase (EC 1.1.1.85) (IPMDr)
   3-Carboxy-2-hydroxy-4-methylpentanoate + NAD+ <=> 3-Carboxy-4-methyl-2-oxopentanoate + H+ + NADH  (cytosol)
   Genes: ERR1022414.contigs.RAST.CDS.1760
   MetaNetX MNXR3132

12. 3-isopropylmalate dehydratase (IPPMIa), EC 4.2.1.33
   3-Carboxy-2-hydroxy-4-methylpentanoate <=> 2-Isopropylmaleate + H2O  (cytosol)
   Genes: ERR1022414.contigs.RAST.CDS.1758 or ERR1022414.contigs.RAST.CDS.1757 or (ERR1022414.contigs.RAST.CDS.1757 and ERR1022414.contigs.RAST.CDS.1758)
   MetaNetX MNXR3134

13. 2-isopropylmalate hydratase (IPPMIb), EC 4.2.1.33
   2-Isopropylmaleate + H2O <=> 3-Carboxy-3-hydroxy-4-methylpentanoate  (cytosol)
   Genes: ERR1022414.contigs.RAST.CDS.1758 or ERR1022414.contigs.RAST.CDS.1757 or (ERR1022414.contigs.RAST.CDS.1758 and ERR1022414.contigs.RAST.CDS.1757)
   MetaNetX MNXR3133

14. ketol-acid reductoisomerase (2,3-dihydroxy-3-methylbutanoate) (KARA1), EC 1.1.1.86
   (R)-2,3-Dihydroxy-3-methylbutanoate + NADP+ <=> (S)-2-Acetolactate + H+ + NADPH  (cytosol)
   Genes: ERR1022414.contigs.RAST.CDS.2237
   MetaNetX MNXR69294

15. 2-Acetolactate pyruvate-lyase (carboxylating) (ACLS_b), EC 2.2.1.6
   (S)-2-Acetolactate + Thiamine diphosphate <=> Hydroxy ethyl Thiamin diphosphate + Pyruvate  (cytosol)
   Genes: ERR1022414.contigs.RAST.CDS.2235 and ERR1022414.contigs.RAST.CDS.2234
   MetaNetX MNXR70454

16. (S)-2-Aceto-2-hydroxybutanoate pyruvate-lyase (carboxylating) (ACHBPL), EC 2.2.1.6
   2-Oxobutanoate + Hydroxy ethyl Thiamin diphosphate <=> (S)-2-Aceto-2-hydroxybutanoate + Thiamine diphosphate  (cytosol)
   Genes: ERR1022414.contigs.RAST.CDS.2234 and ERR1022414.contigs.RAST.CDS.2235
   MetaNetX MNXR79679

17. pyruvatethiamin diphosphate acetaldehydetransferase (ACLS_a), EC 2.2.1.6
   H+ + Pyruvate + Thiamine diphosphate => CO2 + Hydroxy ethyl Thiamin diphosphate  (cytosol)
   Genes: ERR1022414.contigs.RAST.CDS.2234 and ERR1022414.contigs.RAST.CDS.2235
   MetaNetX MNXR73600

18. (S)-2-Acetolactate isomerase (ALACI), EC 5.4.99.3, 1.1.1.86
   (S)-2-Acetolactate <=> 2-Oxo-3-hydroxyisovalerate  (cytosol)
   Genes: ERR1022414.contigs.RAST.CDS.2237
   MetaNetX MNXR74397

19. ketol-acid reductoisomerase (2,3-dihydroxy-3-methylbutanoate) (KARA3), EC 1.1.1.86
   (R)-2,3-Dihydroxy-3-methylbutanoate + NADP+ <=> 2-Oxo-3-hydroxyisovalerate + H+ + NADPH  (cytosol)
   Genes: ERR1022414.contigs.RAST.CDS.2237
   MetaNetX MNXR74267

20. Leucine oxidation by gut bacteria (LEUO)
   2 H2O + 3 L-leucine => CO2 + 2 Isocaproate + Isovalerate, 3-Methylbutanoate + 3 Ammonium  (cytosol)

21. Methylmalonyl Coenzyme A Decarboxylase (MMCD), EC 4.1.1.9
   H+ + (S)-methylmalonyl-CoA(5-) => CO2 + Propanoyl-CoA  (cytosol)
   Genes: (ERR1022414.contigs.RAST.CDS.1089 or ERR1022414.contigs.RAST.CDS.5948) or ERR1022414.contigs.RAST.CDS.1092
   MetaNetX MNXR74464

22. Valine oxidation by gut bacteria (VALO)
   4 H2O + 5 L-valine => CO2 + H+ + 6 Isobutyrate, 2-Methylpropanoate + 5 Ammonium  (cytosol)

Genes: ERR1022414.contigs.RAST.CDS.2237, ERR1022414.contigs.RAST.CDS.1756, ERR1022414.contigs.RAST.CDS.2234, ERR1022414.contigs.RAST.CDS.2235, ERR1022414.contigs.RAST.CDS.2233, ERR1022414.contigs.RAST.CDS.3259, ERR1022414.contigs.RAST.CDS.1760, ERR1022414.contigs.RAST.CDS.1758, ERR1022414.contigs.RAST.CDS.1757, ERR1022414.contigs.RAST.CDS.1089, ERR1022414.contigs.RAST.CDS.5948, ERR1022414.contigs.RAST.CDS.1092